# Histidine metabolism - Anaerococcus prevotii
KEGG pathway apr00340
Organism: Anaerococcus prevotii (Prokaryotes > Bacteria > other Bacillota > Anaerococcus)
The steps and any description are KEGG's general ones. This genome's genes are matched to them by orthology.
Class: Metabolism > Amino acid metabolism

Reactions:
- Imidazole-4-acetaldehyde => Imidazole-4-acetate. Imidazole-4-acetaldehyde + NAD+ + H2O <=> Imidazole-4-acetate + NADH + H+ (R04065, EC 1.2.1.3). Catalysed by aldehyde dehydrogenase (NAD+): Apre_0503, Apre_1153, Apre_1244.
- Urocanate => Dihydrourocanate. Dihydrourocanate + Acceptor <=> Urocanate + Reduced acceptor (R10330, EC 1.3.99.33). Catalysed by urocanate reductase: Apre_0378.
